Pathway: Biosynthesis of various plant secondary metabolites - Mycolicibacterium duvalii
KEGG pathway mdu00999
Organism: Mycolicibacterium duvalii (Prokaryotes > Bacteria > Actinomycetota > Mycolicibacterium)
Derived from the reference map by orthology, which does not show that the pathway is active here.
Only part of this genome's gene assignments is listed here.
Class: Metabolism > Biosynthesis of other secondary metabolites

## Reactions
* L-Methionine => S-Adenosyl-L-methionine. Orthophosphate + Diphosphate + S-Adenosyl-L-methionine <=> ATP + L-Methionine + H2O (R00177, EC 2.5.1.6). Catalysed by S-adenosylmethionine synthetase: metK (MDUV_16850).
